LPS core biosynthesis in Stenotrophomonas ginsengisoli

Class: Bacterial outer membrane biogenesis. Proteins placed by automatic annotation (unreviewed entries).

Member: lipid IVA 3-deoxy-D-manno-octulosonic acid transferase (EC 2.4.99.12). Genes: ABB30_04785 (A0A0R0DJ94)
  lipid IVA (E. coli) + CMP-3-deoxy-beta-D-manno-octulosonate = alpha-Kdo-(2->6)-lipid IVA (E. coli) + CMP + H(+) [RHEA:28066]
Member: 3-deoxy-D-manno-octulosonic acid kinase (EC 2.7.1.166). Genes: kdkA (ABB30_01705, A0A0R0DNB0)
  an alpha-Kdo-(2->6)-lipid IVA + ATP = a 4-O-phospho-alpha-Kdo-(2->6)-lipid IVA + ADP + H(+) [RHEA:74271]
